One subsystem of Gut microbiome atlas model msp_0366, a genome-scale metabolic model of unclassified Caecibacter (metagenomic species pangenome msp_0366): 3 reactions.
The model file names no subsystems; reactions are grouped by the subsystem or pathway that their identifiers have in BiGG, VMH, KEGG or MetaCyc, so a group may be only a fragment of its pathway.

1. rxn07679, EC 4.2.1.17, 4.2.1.74
   H2O + trans-2-Enoyl-OPC8-CoA -> 3-Hydroxy-OPC8-CoA  (cytosol)

2. rxn07683, EC 4.2.1.17, 4.2.1.74
   H2O + trans-2-Enoyl-OPC6-CoA -> 3-Hydroxy-OPC6-CoA  (cytosol)

3. rxn07687, EC 4.2.1.17, 4.2.1.74
   H2O + trans-2-Enoyl-OPC4-CoA -> 3-Hydroxy-OPC4-CoA  (cytosol)

Subsystem: alpha-Linolenic acid metabolism